Organism: Anopheles sinensis. Proteins placed by automatic annotation (unreviewed entries).

Member: glycerol-3-phosphate dehydrogenase (NAD(+)) (EC 1.1.1.8). Genes: ASIC010176 (A0A084VWX8)
  sn-glycerol 3-phosphate + NAD(+) = dihydroxyacetone phosphate + NADH + H(+) [RHEA:11092]

Pathway: alpha-glycerophosphate cycle (phospholipid metabolism) in Anopheles sinensis.
